# Solute transport > channels > VIC superfamily > cyclic nucleotide-gated cation channel (CNGC)

Organism: Panicum hallii
Source: MapMan bin assignment (PLAZA 5.0)

Genes assigned to this bin (15):
Pahal.1G120700 Pahal.1G120800 Pahal.1G314200 Pahal.1G416600 Pahal.1G427100 Pahal.2G364700 Pahal.3G223900 Pahal.3G500500 Pahal.4G206500 Pahal.4G298400 Pahal.5G133300 Pahal.7G312100 Pahal.8G048100 Pahal.9G081000 Pahal.9G153300

Identifier: 24.3.2.4
Parent bin: Solute transport > channels > VIC superfamily
